L-lysine degradation via saccharopine pathway in Kerstersia gyiorum

Class: Amino-acid degradation. Proteins placed by automatic annotation (unreviewed entries).

Sub-pathway: glutaryl-CoA from L-lysine
Step 6 of 6: dihydrolipoyllysine-residue succinyltransferase (EC 2.3.1.61). Genes: AAV32_08010 (A0A171KSP4)
  N(6)-[(R)-dihydrolipoyl]-L-lysyl-[protein] + succinyl-CoA = N(6)-[(R)-S(8)-succinyldihydrolipoyl]-L-lysyl-[protein] + CoA [RHEA:15213]
